Butanoate metabolism - Alteracholeplasma palmae
KEGG pathway apal00650
Organism: Alteracholeplasma palmae (Prokaryotes > Bacteria > Mycoplasmatota > Acholeplasma)
Derived from the reference map by orthology, which does not show that the pathway is active here.
Class: Metabolism > Carbohydrate metabolism

Reactions:
Acetyl-CoA <=> Acetoacetyl-CoA. 2 Acetyl-CoA <=> CoA + Acetoacetyl-CoA (R00238, EC 2.3.1.9). Catalysed by acetyl-CoA C-acetyltransferase: atoB (BN85412020).
Acetoacetyl-CoA + Acetyl-CoA => (S)-3-Hydroxy-3-methylglutaryl-CoA. (S)-3-Hydroxy-3-methylglutaryl-CoA + CoA <=> Acetyl-CoA + H2O + Acetoacetyl-CoA (R01978, EC 2.3.3.10). Catalysed by hydroxymethylglutaryl-CoA synthase: mvaS (BN85412000).
Pyruvate => Acetyl-CoA. Acetyl-CoA + Formate <=> CoA + Pyruvate (R00212, EC 2.3.1.54). Catalysed by formate C-acetyltransferase: pfl (BN85413890).
(R)-Acetoin <=> (R,R)-Butane-2,3-diol. (R,R)-Butane-2,3-diol + NAD+ <=> (R)-Acetoin + NADH + H+ (R02946, EC 1.1.1.4). Catalysed by meso-butanediol dehydrogenase / (S,S)-butanediol dehydrogenase / diacetyl reductase: budC (BN85406040).
Diacetyl => (R)-Acetoin. (R)-Acetoin + NAD+ <=> Diacetyl + NADH + H+ (R02855, EC 1.1.1.303). Catalysed by meso-butanediol dehydrogenase / (S,S)-butanediol dehydrogenase / diacetyl reductase: budC.
Diacetyl => (S)-Acetoin. Diacetyl + NADH + H+ <=> (S)-Acetoin + NAD+ (R09078, EC 1.1.1.304). Catalysed by meso-butanediol dehydrogenase / (S,S)-butanediol dehydrogenase / diacetyl reductase: budC.
(S)-Acetoin <=> (S,S)-Butane-2,3-diol. (S,S)-Butane-2,3-diol + NAD+ <=> (S)-Acetoin + NADH + H+ (R03707, EC 1.1.1.76). Catalysed by meso-butanediol dehydrogenase / (S,S)-butanediol dehydrogenase / diacetyl reductase: budC.
Butanal => Butanoyl-CoA. Butanal + CoA + NAD+ <=> Butanoyl-CoA + NADH + H+ (R01172, EC 1.2.1.10). Catalysed by acetaldehyde dehydrogenase / alcohol dehydrogenase: BN85406500.
meso-2,3-Butanediol <=> (R)-Acetoin. meso-2,3-Butanediol + NAD+ <=> (R)-Acetoin + NADH + H+ (R10505, EC 1.1.1.-). Catalysed by meso-butanediol dehydrogenase / (S,S)-butanediol dehydrogenase / diacetyl reductase: budC.
